Ribosome - Pusillibacter faecalis
KEGG pathway pfaa03010
Organism: Pusillibacter faecalis (Prokaryotes > Bacteria > Clostridia > Pusillibacter)
Derived from the reference map by orthology, which does not show that the pathway is active here.
Class: Genetic Information Processing > Translation

Genes
* MM59RIKEN_05960: hypothetical protein [K02945]
* MM59RIKEN_30990: bifunctional 4-hydroxy-3-methylbut-2-enyl diphosphate reductase/30S ribosomal protein S1 [K02945]
* rpsB (MM59RIKEN_30840): 30S ribosomal protein S2 [K02967]
* MM59RIKEN_09710: hypothetical protein [K02982]
* rpsD (MM59RIKEN_09500): 30S ribosomal protein S4 [K02986]
* rpsE (MM59RIKEN_09600): 30S ribosomal protein S5 [K02988]
* rpsF (MM59RIKEN_17410): 30S ribosomal protein S6 [K02990]
* rpsG (MM59RIKEN_06250): 30S ribosomal protein S7 [K02992]
* rpsH (MM59RIKEN_09630): 30S ribosomal protein S8 [K02994]
* rpsI (MM59RIKEN_18550): 30S ribosomal protein S9 [K02996]
* rpsJ (MM59RIKEN_09780): 30S ribosomal protein S10 [K02946]
* rpsK (MM59RIKEN_09510): 30S ribosomal protein S11 [K02948]
* rpsL (MM59RIKEN_06260): 30S ribosomal protein S12 [K02950]
* rpsM (MM59RIKEN_09520): 30S ribosomal protein S13 [K02952]
* MM59RIKEN_09640: 30S ribosomal protein S14 [K02954]
* rpsO (MM59RIKEN_13930): 30S ribosomal protein S15 [K02956]
* rpsP (MM59RIKEN_24840): 30S ribosomal protein S16 [K02959]
* rpsQ (MM59RIKEN_09680): 30S ribosomal protein S17 [K02961]
* rpsR (MM59RIKEN_17390): 30S ribosomal protein S18 [K02963]
* MM59RIKEN_09730: 30S ribosomal protein S19 [K02965]
* rpsT (MM59RIKEN_14130): 30S ribosomal protein S20 [K02968]
* rpsU (MM59RIKEN_01520): 30S ribosomal protein S21 [K02970]
* rplA (MM59RIKEN_24510): 50S ribosomal protein L1 [K02863]
* rplB (MM59RIKEN_09740): 50S ribosomal protein L2 [K02886]
* rplC (MM59RIKEN_09770): 50S ribosomal protein L3 [K02906]
* rplD (MM59RIKEN_09760): 50S ribosomal protein L4 [K02926]
* MM59RIKEN_09650: 50S ribosomal protein L5 [K02931]
* rplF (MM59RIKEN_09620): 50S ribosomal protein L6 [K02933]
* rplL (MM59RIKEN_24530): 50S ribosomal protein L7/L12 [K02935]
* rplI (MM59RIKEN_15420): 50S ribosomal protein L9 [K02939]
* rplJ (MM59RIKEN_24520): 50S ribosomal protein L10 [K02864]
* rplK (MM59RIKEN_24500): 50S ribosomal protein L11 [K02867]
* MM59RIKEN_18560: 50S ribosomal protein L13 [K02871]
* rplN (MM59RIKEN_09670): 50S ribosomal protein L14 [K02874]
* rplO (MM59RIKEN_09580): 50S ribosomal protein L15 [K02876]
* MM59RIKEN_09700: 50S ribosomal protein L16 [K02878]
* rplQ (MM59RIKEN_09480): 50S ribosomal protein L17 [K02879]
* rplR (MM59RIKEN_09610): 50S ribosomal protein L18 [K02881]
* rplS (MM59RIKEN_28650): 50S ribosomal protein L19 [K02884]
* rplT (MM59RIKEN_32640): 50S ribosomal protein L20 [K02887]
* rplU (MM59RIKEN_06510): 50S ribosomal protein L21 [K02888]
* MM59RIKEN_09720: 50S ribosomal protein L22 [K02890]
* rplW (MM59RIKEN_09750): 50S ribosomal protein L23 [K02892]
* rplX (MM59RIKEN_09660): 50S ribosomal protein L24 [K02895]
* rpmA (MM59RIKEN_06530): 50S ribosomal protein L27 [K02899]
* rpmB (MM59RIKEN_00530): 50S ribosomal protein L28 [K02902]
* rpmC (MM59RIKEN_09690): 50S ribosomal protein L29 [K02904]
* rpmD (MM59RIKEN_09590): 50S ribosomal protein L30 [K02907]
* rpmE (MM59RIKEN_33730): 50S ribosomal protein L31 [K02909]
* rpmF (MM59RIKEN_00580): 50S ribosomal protein L32 [K02911]
* rpmG (MM59RIKEN_24470): 50S ribosomal protein L33 [K02913]
* rpmH (MM59RIKEN_14600): 50S ribosomal protein L34 [K02914]
* rpmI (MM59RIKEN_32650): 50S ribosomal protein L35 [K02916]
* MM59RIKEN_06270: 50S ribosomal protein L7ae [K07590]
* MM59RIKEN_r00010: 5S ribosomal RNA [K01985]
